A KEGG organism pathway
Organism: Aerococcus urinaeequi (Prokaryotes > Bacteria > Bacilli > Aerococcus)
Genes are placed on KEGG's reference pathway by orthology. The organism may not use every step.

[Reaction sequence 1]
(1) L-Glutamate => N-Acetyl-L-glutamate. Acetyl-CoA + L-Glutamate <=> CoA + N-Acetyl-L-glutamate (R00259, EC 2.3.1.1). Catalysed by glutamate N-acetyltransferase / amino-acid N-acetyltransferase: APT62_05660.
(2) N-Acetyl-L-glutamate => N-Acetyl-L-glutamate 5-phosphate. ATP + N-Acetyl-L-glutamate <=> ADP + N-Acetyl-L-glutamate 5-phosphate (R02649, EC 2.7.2.8). Catalysed by acetylglutamate kinase: APT62_05675.
(3) N-Acetyl-L-glutamate 5-phosphate => N-Acetyl-L-glutamate 5-semialdehyde. N-Acetyl-L-glutamate 5-semialdehyde + Orthophosphate + NADP+ <=> N-Acetyl-L-glutamate 5-phosphate + NADPH + H+ (R03443, EC 1.2.1.38). Catalysed by N-acetyl-gamma-glutamyl-phosphate reductase: APT62_05665.
(4) N-Acetyl-L-glutamate 5-semialdehyde => N-Acetylornithine. N-Acetylornithine + 2-Oxoglutarate <=> N-Acetyl-L-glutamate 5-semialdehyde + L-Glutamate (R02283, EC 2.6.1.11). Catalysed by acetylornithine/N-succinyldiaminopimelate aminotransferase: APT62_05655.
(5) N-Acetylornithine <=> L-Ornithine. N-Acetylornithine + L-Glutamate <=> L-Ornithine + N-Acetyl-L-glutamate (R02282, EC 2.3.1.35). Catalysed by glutamate N-acetyltransferase / amino-acid N-acetyltransferase: APT62_05660.

[Reaction sequence 2]
(1) Carbamoyl phosphate + L-Ornithine => L-Citrulline. Carbamoyl phosphate + L-Ornithine <=> Orthophosphate + L-Citrulline (R01398, EC 2.1.3.3). Catalysed by ornithine carbamoyltransferase: APT62_05670.
(2) L-Citrulline + L-Aspartate => N-(L-Arginino)succinate. ATP + L-Citrulline + L-Aspartate <=> AMP + Diphosphate + N-(L-Arginino)succinate (R01954, EC 6.3.4.5). Catalysed by argininosuccinate synthase: APT62_01090.
(3) N-(L-Arginino)succinate => L-Arginine + Fumarate. N-(L-Arginino)succinate <=> Fumarate + L-Arginine (R01086, EC 4.3.2.1). Catalysed by argininosuccinate lyase: APT62_01080.

[Reaction sequence 3 (genes listed for only part of it)]
(1) Ammonia => L-Glutamine. ATP + L-Glutamate + Ammonia <=> ADP + Orthophosphate + L-Glutamine (R00253, EC 6.3.1.2). Catalysed by glutamine synthetase: APT62_02145.
(2) L-Glutamine => Carbamoyl phosphate. 2 ATP + L-Glutamine + HCO3- + H2O <=> 2 ADP + Orthophosphate + L-Glutamate + Carbamoyl phosphate (R00575, EC 6.3.5.5). Catalysed by carbamoyl-phosphate synthase large subunit: APT62_05680.
(3) Carbamoyl phosphate => L-Citrulline. Reaction R01398 (APT62_05670), as in step 1 of reaction sequence 2.
(4) L-Citrulline => N-(L-Arginino)succinate. Reaction R01954 (APT62_01090), as in step 2 of reaction sequence 2.
(5) N-(L-Arginino)succinate => L-Arginine. Reaction R01086 (APT62_01080), as in step 3 of reaction sequence 2.
(6) L-Arginine => CO2 + Ammonia. Reaction R13308. No gene is listed for this step.

[Further reactions]
  Ammonia <=> Carbamoyl phosphate. ATP + Ammonia + HCO3- <=> ADP + Carbamoyl phosphate + H2O (R00150, EC 2.7.2.2). Catalysed by carbamate kinase: APT62_03935.
  L-Glutamate <=> Ammonia. L-Glutamate + NADP+ + H2O <=> 2-Oxoglutarate + Ammonia + NADPH + H+ (R00248, EC 1.4.1.4). Catalysed by glutamate dehydrogenase (NADP+): APT62_05000.
  L-Glutamine => Ammonia. L-Glutamine + H2O <=> L-Glutamate + Ammonia (R00256, EC 6.3.5.5). Catalysed by carbamoyl-phosphate synthase large subunit: APT62_05680.

Name of this pathway: Arginine biosynthesis - Aerococcus urinaeequi
KEGG pathway aui00220
Class: Metabolism > Amino acid metabolism

[Modules complete in this genome]
  Ornithine biosynthesis, glutamate => ornithine (M00028)
  Arginine biosynthesis, ornithine => arginine (M00844)
